Organism: Sphingomonas crocodyli. Proteins placed by automatic annotation (unreviewed entries).

Sub-pathway: L-seryl-tRNA(Sec) from L-serine and tRNA(Sec)
Step 1 of 1: serine--tRNA ligase (EC 6.1.1.11). Genes: serS (EOD43_07210, A0A437M7E8)
  tRNA(Sec) + L-serine + ATP = L-seryl-tRNA(Sec) + AMP + diphosphate + H(+) [RHEA:42580]
  tRNA(Ser) + L-serine + ATP = L-seryl-tRNA(Ser) + AMP + diphosphate + H(+) [RHEA:12292]

Pathway: selenocysteinyl-tRNA(Sec) biosynthesis (aminoacyl-trna biosynthesis) in Sphingomonas crocodyli.
